MapMan bin: Protein modification > phosphorylation > protein serine/threonine phosphatase superfamily > PPP Fe-Zn-dependent phosphatase families > PP2A-class  phosphatase complexes > regulatory component B2
Species: Zostera marina
Database: MapMan bin assignment (PLAZA 5.0)
Identifier: 18.4.25.1.2.4
Parent bin: Protein modification > phosphorylation > protein serine/threonine phosphatase superfamily > PPP Fe-Zn-dependent phosphatase families > PP2A-class  phosphatase complexes

Genes assigned to this bin (5):
Zosma06g19340 Zosma05g29410 Zosma04g20580 Zosma02g13880 Zosma04g06430
